Organism: Roseivirga seohaensis subsp. aquiponti. Proteins placed by automatic annotation (unreviewed entries).

Sub-pathway: L-glutamate from L-proline
Step 2 of 2: L-glutamate gamma-semialdehyde dehydrogenase (EC 1.2.1.88). Genes: OB69_04225 (A0A0L8ANS3)
  L-glutamate 5-semialdehyde + NAD(+) + H2O = L-glutamate + NADH + 2 H(+) [RHEA:30235]

Pathway: L-proline degradation into L-glutamate (amino-acid degradation) in Roseivirga seohaensis subsp. aquiponti.
